S_DOMAIN_KINASE_(TYPE_1)_PPC:1.7.1
Gossypium arboreum, PlantGSEA

PPC:1.7.1 S Domain Kinase (Type 1)

Genes (33):
Cotton_A_14228 Cotton_A_24036 Cotton_A_22950 Cotton_A_08591 Cotton_A_06705 Cotton_A_22780 Cotton_A_12389 Cotton_A_23680 Cotton_A_30745 Cotton_A_14227 Cotton_A_38216 Cotton_A_14230 Cotton_A_12390 Cotton_A_05579 Cotton_A_28911 Cotton_A_27204 Cotton_A_38218 Cotton_A_12386 Cotton_A_30401 Cotton_A_27206 Cotton_A_23411 Cotton_A_12387 Cotton_A_14231 Cotton_A_20559 Cotton_A_08588
Cotton_A_08589 Cotton_A_35503 Cotton_A_13292 Cotton_A_35383 Cotton_A_12388 Cotton_A_28039 Cotton_A_08590 Cotton_A_08593
